Organism: Zoysia japonica ssp. nagirizaki
Source: MapMan bin assignment (PLAZA 5.0)

Genes assigned to this bin (12):
Zjn_sc00002.1.g15730.1.sm.mkhc, Zjn_sc00003.1.g13600.1.sm.mk, Zjn_sc00004.1.g04790.1.sm.mk, Zjn_sc00007.1.g11740.1.am.mk, Zjn_sc00022.1.g08130.1.am.mk, Zjn_sc00042.1.g01290.1.am.mk, Zjn_sc00045.1.g03130.1.am.mk, Zjn_sc00045.1.g03140.1.sm.mk, Zjn_sc00056.1.g02600.1.sm.mk, Zjn_sc00125.1.g00500.1.sm.mk, Zjn_sc00142.1.g00660.1.am.mk, Zjn_sc00168.1.g00120.1.sm.mk

MapMan bin: External stimuli response > pathogen > defense mechanisms > defensin activities > defensin (PDF2)
Identifier: 26.9.3.2.2
Parent bin: External stimuli response > pathogen > defense mechanisms > defensin activities
